# Carbon fixation in photosynthetic organisms - Methanothermobacter thermautotrophicus
KEGG pathway mth00710
Organism: Methanothermobacter thermautotrophicus (Prokaryotes > Archaea > Methanobacteriota > Methanothermobacter)
The steps and any description are KEGG's general ones. This genome's genes are matched to them by orthology.
Class: Metabolism > Energy metabolism

CAM (Crassulacean acid metabolism), dark (module M00168, complete in this genome):
Step 1: Phosphoenolpyruvate + CO2 => Oxaloacetate. Orthophosphate + Oxaloacetate <=> H2O + Phosphoenolpyruvate + CO2 (R00345, EC 4.1.1.31). Catalysed by phosphoenolpyruvate carboxylase: MTH_943.
Step 2: Oxaloacetate => (S)-Malate. (S)-Malate + NAD+ <=> Oxaloacetate + NADH + H+ (R00342, EC 1.1.1.37). Catalysed by malate dehydrogenase: MTH_188.

Further reactions:
* 3-Phospho-D-glycerate => 3-Phospho-D-glyceroyl phosphate. ATP + 3-Phospho-D-glycerate <=> ADP + 3-Phospho-D-glyceroyl phosphate (R01512, EC 2.7.2.3). Catalysed by phosphoglycerate kinase: MTH_1042.
* 3-Phospho-D-glyceroyl phosphate => D-Glyceraldehyde 3-phosphate. D-Glyceraldehyde 3-phosphate + Orthophosphate + NAD+ <=> 3-Phospho-D-glyceroyl phosphate + NADH + H+ (R01061, EC 1.2.1.59). Catalysed by glyceraldehyde-3-phosphate dehydrogenase (NAD(P)+) (phosphorylating): MTH_1009.
* 3-Phospho-D-glyceroyl phosphate => D-Glyceraldehyde 3-phosphate. D-Glyceraldehyde 3-phosphate + Orthophosphate + NADP+ <=> 3-Phospho-D-glyceroyl phosphate + NADPH + H+ (R01063, EC 1.2.1.59). Catalysed by glyceraldehyde-3-phosphate dehydrogenase (NAD(P)+) (phosphorylating): MTH_1009.
* D-Glyceraldehyde 3-phosphate <=> Glycerone phosphate (R01015, EC 5.3.1.1). Catalysed by triosephosphate isomerase (TIM): MTH_1041.
* D-Ribose 5-phosphate <=> D-Ribulose 5-phosphate (R01056, EC 5.3.1.6). Catalysed by ribose 5-phosphate isomerase A: MTH_608.

Modules complete in this genome:
* CAM (Crassulacean acid metabolism), dark (M00168)
